Organism: Planktothrix serta PCC 8927. Proteins placed by automatic annotation (unreviewed entries).

Member: 6-carboxytetrahydropterin synthase (EC 4.1.2.50). Genes: PL8927_220049 (A0A7Z9BLD4), PL8927_720142 (A0A7Z9BSF5)
  7,8-dihydroneopterin 3'-triphosphate + H2O = 6-carboxy-5,6,7,8-tetrahydropterin + triphosphate + acetaldehyde + 2 H(+) [RHEA:27966]
Member: 7-carboxy-7-deazaguanine synthase (EC 4.3.99.3). Genes: queE (PL8927_440002, A0A7Z9BJE6)
  6-carboxy-5,6,7,8-tetrahydropterin + H(+) = 7-carboxy-7-carbaguanine + NH4(+) [RHEA:27974]
Member: 7-cyano-7-deazaguanine synthase (EC 6.3.4.20). Genes: queC (PL8927_600216, A0A7Z9BN36)
  7-carboxy-7-carbaguanine + NH4(+) + 2 ATP = 7-cyano-7-carbaguanine + 2 AMP + 2 diphosphate + 2 H(+) [RHEA:27982]

Pathway: 7-cyano-7-deazaguanine biosynthesis (purine metabolism) in Planktothrix serta PCC 8927.
